# Lipoic acid metabolism - Pseudomonas mediterranea
KEGG pathway pmed00785
Organism: Pseudomonas mediterranea (Prokaryotes > Bacteria > other Gammaproteobacteria > Pseudomonas)
Genes are placed on KEGG's reference pathway by orthology. The organism may not use every step.
Class: Metabolism > Metabolism of cofactors and vitamins

## Pyruvate oxidation, pyruvate => acetyl-CoA (module M00307, complete in this genome)
1) Pyruvate + Thiamin diphosphate => 2-(alpha-Hydroxyethyl)thiamine diphosphate. Pyruvate + Thiamin diphosphate <=> 2-(alpha-Hydroxyethyl)thiamine diphosphate + CO2 (R00014, EC 1.2.4.1). Catalysed by pyruvate dehydrogenase E1 component: aceE (E3Z27_02375).
2) 2-(alpha-Hydroxyethyl)thiamine diphosphate + Enzyme N6-(lipoyl)lysine <=> [Dihydrolipoyllysine-residue acetyltransferase] S-acetyldihydrolipoyllysine + Thiamin diphosphate (R03270, EC 1.2.4.1). Catalysed by pyruvate dehydrogenase E1 component: aceE.
3) [Dihydrolipoyllysine-residue acetyltransferase] S-acetyldihydrolipoyllysine => Acetyl-CoA + Enzyme N6-(dihydrolipoyl)lysine. Acetyl-CoA + Enzyme N6-(dihydrolipoyl)lysine <=> CoA + [Dihydrolipoyllysine-residue acetyltransferase] S-acetyldihydrolipoyllysine (R02569, EC 2.3.1.12). Catalysed by pyruvate dehydrogenase E2 component (dihydrolipoyllysine-residue acetyltransferase): aceF (E3Z27_02370).
Alternative to steps 1-3: Pyruvate => Acetyl-CoA. Pyruvate + CoA + NAD+ <=> Acetyl-CoA + CO2 + NADH + H+ (R00209, EC 1.2.1.104). Catalysed by pyruvate dehydrogenase E1 component: aceE; dihydrolipoyl dehydrogenase: lpdA (E3Z27_16795), lpdA (E3Z27_20115); pyruvate dehydrogenase E2 component (dihydrolipoyllysine-residue acetyltransferase): aceF.
4) Enzyme N6-(dihydrolipoyl)lysine <=> Enzyme N6-(lipoyl)lysine. Enzyme N6-(dihydrolipoyl)lysine + NAD+ <=> Enzyme N6-(lipoyl)lysine + NADH + H+ (R07618, EC 1.8.1.4). Catalysed by dihydrolipoyl dehydrogenase: lpdA.

## Lipoic acid biosynthesis, plants and bacteria, octanoyl-ACP => dihydrolipoyl-E2/H (module M00881, complete in this genome)
1) Octanoyl-[acp] => [Lipoyl-carrier protein E2]-N6-octanoyl-L-lysine. Octanoyl-[acp] + Lipoyl-carrier protein E2 <=> [Lipoyl-carrier protein E2]-N6-octanoyl-L-lysine + Acyl-carrier protein (R12427, EC 2.3.1.181). Catalysed by lipoyl(octanoyl) transferase: lipB (E3Z27_24700).
2) [Lipoyl-carrier protein E2]-N6-octanoyl-L-lysine => Enzyme N6-(dihydrolipoyl)lysine. [Lipoyl-carrier protein E2]-N6-octanoyl-L-lysine + [Fe-S] cluster scaffold protein carrying a [4Fe-4S]2+ cluster + 2 S-Adenosyl-L-methionine + 2 Reduced [2Fe-2S] ferredoxin + 8 H+ <=> Enzyme N6-(dihydrolipoyl)lysine + [Fe-S] cluster scaffold protein + 2 Hydrogen sulfide + 4 Fe2+ + 2 L-Methionine + 2 5'-Deoxyadenosine + 2 Oxidized [2Fe-2S] ferredoxin (R12423, EC 2.8.1.8). Catalysed by lipoyl synthase: lipA (E3Z27_24695).
3) From the substrate of step 1: Octanoyl-[acp] => [Glycine cleavage system H]-N6-octanoyl-L-lysine. Octanoyl-[acp] + Glycine cleavage system H <=> [Glycine cleavage system H]-N6-octanoyl-L-lysine + Acyl-carrier protein (R12428, EC 2.3.1.181). Catalysed by lipoyl(octanoyl) transferase: lipB.
4) [Glycine cleavage system H]-N6-octanoyl-L-lysine => Dihydrolipoylprotein. [Glycine cleavage system H]-N6-octanoyl-L-lysine + [Fe-S] cluster scaffold protein carrying a [4Fe-4S]2+ cluster + 2 S-Adenosyl-L-methionine + 2 Reduced [2Fe-2S] ferredoxin + 8 H+ <=> Dihydrolipoylprotein + [Fe-S] cluster scaffold protein + 2 Hydrogen sulfide + 4 Fe2+ + 2 L-Methionine + 2 5'-Deoxyadenosine + 2 Oxidized [2Fe-2S] ferredoxin (R12424, EC 2.8.1.8). Catalysed by lipoyl synthase: lipA.

## Glycine cleavage system (module M00621, complete in this genome)
1) Glycine + Lipoylprotein <=> [Protein]-S8-aminomethyldihydrolipoyllysine + CO2 (R03425, EC 1.4.4.2). Catalysed by glycine cleavage system P protein (glycine dehydrogenase): gcvP (E3Z27_22210).
2) [Protein]-S8-aminomethyldihydrolipoyllysine + Tetrahydrofolate <=> Dihydrolipoylprotein + 5,10-Methylenetetrahydrofolate + Ammonia (R04125, EC 2.1.2.10). Catalysed by glycine cleavage system T protein (aminomethyltransferase): gcvT (E3Z27_22220), gcvT (E3Z27_26990).
3) Dihydrolipoylprotein <=> Lipoylprotein. Dihydrolipoylprotein + NAD+ <=> Lipoylprotein + NADH + H+ (R03815, EC 1.8.1.4). Catalysed by dihydrolipoyl dehydrogenase: lpdA.
4) From the substrate of step 2: Glycine + Tetrahydrofolate => Ammonia + 5,10-Methylenetetrahydrofolate. Glycine + Tetrahydrofolate + NAD+ <=> 5,10-Methylenetetrahydrofolate + Ammonia + CO2 + NADH + H+ (R01221, EC 1.4.1.27). Catalysed by glycine cleavage system P protein (glycine dehydrogenase): gcvP; dihydrolipoyl dehydrogenase: lpdA; glycine cleavage system T protein (aminomethyltransferase): gcvT; glycine cleavage system H protein: gcvH (E3Z27_22205), gcvH (E3Z27_26985).

## Further reactions
Links Enzyme N6-(dihydrolipoyl)lysine + 2-Methylpropanoyl-CoA and [Dihydrolipoyllysine-residue (2-methylpropanoyl)transferase] S-(2-methylpropanoyl)dihydrolipoyllysine. 2-Methylpropanoyl-CoA + Enzyme N6-(dihydrolipoyl)lysine <=> CoA + [Dihydrolipoyllysine-residue (2-methylpropanoyl)transferase] S-(2-methylpropanoyl)dihydrolipoyllysine (R02662, EC 2.3.1.168). Catalysed by 2-oxoisovalerate dehydrogenase E2 component (dihydrolipoyl transacylase): E3Z27_16790.
Links Enzyme N6-(dihydrolipoyl)lysine + (S)-2-Methylbutanoyl-CoA and [Dihydrolipoyllysine-residue (2-methylpropanoyl)transferase] S-(2-methylbutanoyl)dihydrolipoyllysine. (S)-2-Methylbutanoyl-CoA + Enzyme N6-(dihydrolipoyl)lysine <=> CoA + [Dihydrolipoyllysine-residue (2-methylpropanoyl)transferase] S-(2-methylbutanoyl)dihydrolipoyllysine (R03174, EC 2.3.1.168). Catalysed by 2-oxoisovalerate dehydrogenase E2 component (dihydrolipoyl transacylase): E3Z27_16790.
Links Enzyme N6-(dihydrolipoyl)lysine + 3-Methylbutanoyl-CoA and [Dihydrolipoyllysine-residue (2-methylpropanoyl)transferase] S-(3-methylbutanoyl)dihydrolipoyllysine. 3-Methylbutanoyl-CoA + Enzyme N6-(dihydrolipoyl)lysine <=> CoA + [Dihydrolipoyllysine-residue (2-methylpropanoyl)transferase] S-(3-methylbutanoyl)dihydrolipoyllysine (R04097, EC 2.3.1.168). Catalysed by 2-oxoisovalerate dehydrogenase E2 component (dihydrolipoyl transacylase): E3Z27_16790.
2-Oxoglutarate + Thiamin diphosphate => 3-Carboxy-1-hydroxypropyl-ThPP. 2-Oxoglutarate + Thiamin diphosphate <=> 3-Carboxy-1-hydroxypropyl-ThPP + CO2 (R00621, EC 1.2.4.2). Catalysed by 2-oxoglutarate dehydrogenase E1 component: E3Z27_20125.
3-Carboxy-1-hydroxypropyl-ThPP + Enzyme N6-(lipoyl)lysine <=> [Dihydrolipoyllysine-residue succinyltransferase] S-succinyldihydrolipoyllysine + Thiamin diphosphate (R03316, EC 1.2.4.2). Catalysed by 2-oxoglutarate dehydrogenase E1 component: E3Z27_20125.
Links Thiamin diphosphate + 3-Methyl-2-oxobutanoic acid and 2-Methyl-1-hydroxypropyl-ThPP. 3-Methyl-2-oxobutanoic acid + Thiamin diphosphate <=> 2-Methyl-1-hydroxypropyl-ThPP + CO2 (R07599, EC 1.2.4.4). Catalysed by 2-oxoisovalerate dehydrogenase E1 component subunit alpha: E3Z27_16780; 2-oxoisovalerate dehydrogenase E1 component subunit beta: E3Z27_16785.
Links 2-Methyl-1-hydroxypropyl-ThPP + Enzyme N6-(lipoyl)lysine and Thiamin diphosphate + [Dihydrolipoyllysine-residue (2-methylpropanoyl)transferase] S-(2-methylpropanoyl)dihydrolipoyllysine. 2-Methyl-1-hydroxypropyl-ThPP + Enzyme N6-(lipoyl)lysine <=> [Dihydrolipoyllysine-residue (2-methylpropanoyl)transferase] S-(2-methylpropanoyl)dihydrolipoyllysine + Thiamin diphosphate (R07600, EC 1.2.4.4). Catalysed by 2-oxoisovalerate dehydrogenase E1 component subunit alpha: E3Z27_16780; 2-oxoisovalerate dehydrogenase E1 component subunit beta: E3Z27_16785.
Links Thiamin diphosphate + 4-Methyl-2-oxopentanoate and 3-Methyl-1-hydroxybutyl-ThPP. 4-Methyl-2-oxopentanoate + Thiamin diphosphate <=> 3-Methyl-1-hydroxybutyl-ThPP + CO2 (R07601, EC 1.2.4.4). Catalysed by 2-oxoisovalerate dehydrogenase E1 component subunit alpha: E3Z27_16780; 2-oxoisovalerate dehydrogenase E1 component subunit beta: E3Z27_16785.
Links 3-Methyl-1-hydroxybutyl-ThPP + Enzyme N6-(lipoyl)lysine and Thiamin diphosphate + [Dihydrolipoyllysine-residue (2-methylpropanoyl)transferase] S-(3-methylbutanoyl)dihydrolipoyllysine. 3-Methyl-1-hydroxybutyl-ThPP + Enzyme N6-(lipoyl)lysine <=> [Dihydrolipoyllysine-residue (2-methylpropanoyl)transferase] S-(3-methylbutanoyl)dihydrolipoyllysine + Thiamin diphosphate (R07602, EC 1.2.4.4). Catalysed by 2-oxoisovalerate dehydrogenase E1 component subunit alpha: E3Z27_16780; 2-oxoisovalerate dehydrogenase E1 component subunit beta: E3Z27_16785.
Links Thiamin diphosphate + (S)-3-Methyl-2-oxopentanoic acid and 2-Methyl-1-hydroxybutyl-ThPP. (S)-3-Methyl-2-oxopentanoic acid + Thiamin diphosphate <=> 2-Methyl-1-hydroxybutyl-ThPP + CO2 (R07603, EC 1.2.4.4). Catalysed by 2-oxoisovalerate dehydrogenase E1 component subunit alpha: E3Z27_16780; 2-oxoisovalerate dehydrogenase E1 component subunit beta: E3Z27_16785.
Links 2-Methyl-1-hydroxybutyl-ThPP + Enzyme N6-(lipoyl)lysine and Thiamin diphosphate + [Dihydrolipoyllysine-residue (2-methylpropanoyl)transferase] S-(2-methylbutanoyl)dihydrolipoyllysine. 2-Methyl-1-hydroxybutyl-ThPP + Enzyme N6-(lipoyl)lysine <=> [Dihydrolipoyllysine-residue (2-methylpropanoyl)transferase] S-(2-methylbutanoyl)dihydrolipoyllysine + Thiamin diphosphate (R07604, EC 1.2.4.4). Catalysed by 2-oxoisovalerate dehydrogenase E1 component subunit alpha: E3Z27_16780; 2-oxoisovalerate dehydrogenase E1 component subunit beta: E3Z27_16785.
[Dihydrolipoyllysine-residue succinyltransferase] S-glutaryldihydrolipoyllysine => Enzyme N6-(dihydrolipoyl)lysine + Glutaryl-CoA. Glutaryl-CoA + Enzyme N6-(dihydrolipoyl)lysine <=> CoA + [Dihydrolipoyllysine-residue succinyltransferase] S-glutaryldihydrolipoyllysine (R02571, EC 2.3.1.61). Catalysed by 2-oxoglutarate dehydrogenase E2 component (dihydrolipoamide succinyltransferase): odhB (E3Z27_20120).
[Dihydrolipoyllysine-residue succinyltransferase] S-succinyldihydrolipoyllysine => Succinyl-CoA + Enzyme N6-(dihydrolipoyl)lysine. Succinyl-CoA + Enzyme N6-(dihydrolipoyl)lysine <=> CoA + [Dihydrolipoyllysine-residue succinyltransferase] S-succinyldihydrolipoyllysine (R02570, EC 2.3.1.61). Catalysed by 2-oxoglutarate dehydrogenase E2 component (dihydrolipoamide succinyltransferase): odhB.

## Modules complete in this genome
Glycine cleavage system (M00621)
Pyruvate oxidation, pyruvate => acetyl-CoA (M00307)
Lipoic acid biosynthesis, plants and bacteria, octanoyl-ACP => dihydrolipoyl-E2/H (M00881)
